Organism: Saccharomonospora piscinae. Proteins placed by automatic annotation (unreviewed entries).

Other members. Genes: B1813_17930 (A0A1V8ZZS8)

Pathway: L-phenylalanine degradation (amino-acid degradation) in Saccharomonospora piscinae.
